One subsystem of EMBL GEMs Pseudoalteromonas spongiae UST010723 006, a genome-scale metabolic model of Pseudoalteromonas spongiae UST010723 006: 6 reactions and 3 genes.
The model file names no subsystems; reactions are grouped by the subsystem or pathway that their identifiers have in BiGG, VMH, KEGG or MetaCyc, so a group may be only a fragment of its pathway.

reaction | equation | compartment | EC | gene rule | PMID
Lysine oxygenase | L-Lysine + O2 -> CO2 + H+ + H2O + 5-Aminopentanamide | cytosol | 1.13.12.2 | - | -
APENTAMAH | H2O + 5-Aminopentanamide -> 5-Aminopentanoate + Ammonia | cytosol | 3.5.1.30 | - | -
5-aminopentanoate:2-oxoglutarate aminotransferase | 2-Oxoglutarate + 5-Aminopentanoate <-> L-Glutamate + 5-Oxopentanoate | cytosol | 2.6.1.48 | - | -
Glutarate-semialdehyde:NAD+ oxidoreductase | H2O + NAD+ + 5-Oxopentanoate -> 2 H+ + NADH + Glutarate | cytosol | 1.2.1.20 | WP_010559282.1 or WP_010562072.1 | -
Glutaryl-CoA synthetase | ATP + CoA + Glutarate -> ADP + Phosphate + Glutaryl-CoA | cytosol | 6.2.1.6 | WP_010560048.1 | -
Glutaryl-CoA dehydrogenase (citosol) | FAD + H+ + Glutaryl-CoA -> Crotonoyl-CoA + CO2 + FADH2 | cytosol | 1.3.99.7 | - | -

Genes: WP_010560048.1, WP_010559282.1, WP_010562072.1

Subsystem: Lysine metabolism